Vesicle trafficking > post-Golgi trafficking > vesicle tethering > RAB-GTPase membrane association > RAB-GDI displacement factor (GDF) activities > H-class Rab-GDF protein
Setaria italica, MapMan bin assignment (PLAZA 5.0)

Identifier: 22.3.4.4.3.3
Parent bin: Vesicle trafficking > post-Golgi trafficking > vesicle tethering > RAB-GTPase membrane association > RAB-GDI displacement factor (GDF) activities

Genes assigned to this bin (1):
- Seita.4G250200
